EMBL GEMs Turneriella parva DSM 21527: Purine and Pyrimidine Biosynthesis
Organism: Turneriella parva DSM 21527
23 reactions and 23 genes.
The model file names no subsystems; reactions are grouped by the subsystem or pathway that their identifiers have in BiGG, VMH, KEGG or MetaCyc, so a group may be only a fragment of its pathway.

- L-Aspartate + GTP + IMP -> N6-(1,2-Dicarboxyethyl)-AMP + GDP + 2 H+ + Phosphate in the cytosol. Adenylosuccinate synthase (EC 6.3.4.4), encoded by WP_014804978.1.
- N6-(1,2-Dicarboxyethyl)-AMP <-> AMP + Fumarate in the cytosol. Adenylsuccinate lyase (EC 4.3.2.2), encoded by WP_014801828.1.
- (S)-2-[5-Amino-1-(5-phospho-D-ribosyl)imidazole-4-carboxamido]succinate <-> 5-Amino-1-(5-Phospho-D-ribosyl)imidazole-4-carboxamide + Fumarate in the cytosol. Adenylosuccinate lyase (EC 4.3.2.2), encoded by WP_014801828.1.
- 10-Formyltetrahydrofolate + 5-Amino-1-(5-Phospho-D-ribosyl)imidazole-4-carboxamide <-> 5-Formamido-1-(5-phospho-D-ribosyl)imidazole-4-carboxamide + 5,6,7,8-Tetrahydrofolate in the cytosol. Phosphoribosylaminoimidazolecarboxamide formyltransferase (EC 2.1.2.3), encoded by WP_014802209.1 or WP_014805241.1.
- H2O + IMP <-> 5-Formamido-1-(5-phospho-D-ribosyl)imidazole-4-carboxamide in the cytosol. IMP cyclohydrolase (EC 3.5.4.10), encoded by WP_014802209.1 or WP_014805241.1.
- 10-Formyltetrahydrofolate + N1-(5-Phospho-D-ribosyl)glycinamide <-> N2-Formyl-N1-(5-phospho-D-ribosyl)glycinamide + H+ + 5,6,7,8-Tetrahydrofolate in the cytosol. Phosphoribosylglycinamide formyltransferase (EC 2.1.2.2), encoded by WP_014804425.1.
- ATP + N2-Formyl-N1-(5-phospho-D-ribosyl)glycinamide + L-Glutamine + H2O -> ADP + 2-(Formamido)-N1-(5-phospho-D-ribosyl)acetamidine + L-Glutamate + H+ + Phosphate in the cytosol. Phosphoribosylformylglycinamidine synthase (EC 6.3.5.3), encoded by WP_014801339.1 or WP_014802696.1.
- ATP + 2-(Formamido)-N1-(5-phospho-D-ribosyl)acetamidine -> ADP + 5-amino-1-(5-phospho-D-ribosyl)imidazole + 2 H+ + Phosphate in the cytosol. Phosphoribosylaminoimidazole synthase (EC 6.3.3.1), encoded by WP_083847732.1.
- L-Aspartate + Carbamoyl phosphate -> N-Carbamoyl-L-aspartate + H+ + Phosphate in the cytosol. Aspartate carbamoyltransferase (EC 2.1.3.2), encoded by WP_014804796.1.
- (S)-Dihydroorotate + H2O <-> N-Carbamoyl-L-aspartate + H+ in the cytosol. Dihydroorotase (EC 3.5.2.3), encoded by WP_014801881.1 or WP_014803498.1 or WP_014804796.1.
- ATP + L-Glutamine + H2O + UTP -> ADP + CTP + L-Glutamate + 2 H+ + Phosphate in the cytosol. CTP synthase (glutamine) (EC 6.3.4.2), encoded by WP_014803984.1.
- (S)-Dihydroorotate + Ubiquinone-8 -> Orotate + Ubiquinol-8 in the cytosol. Dihydoorotic acid dehydrogenase (quinone8), encoded by WP_014801752.1.
- Orotidine 5'-phosphate + Diphosphate <-> Orotate + 5-Phospho-alpha-D-ribose 1-diphosphate in the cytosol. Orotate phosphoribosyltransferase (EC 2.4.2.10), encoded by WP_014801802.1.
- L-Glutamine + H2O + 5-Phospho-alpha-D-ribose 1-diphosphate -> L-Glutamate + Diphosphate + 5-Phospho-beta-D-ribosylamine in the cytosol. Glutamine phosphoribosyldiphosphate amidotransferase (EC 2.4.2.14), encoded by WP_014801397.1.
- ATP + Glycine + 5-Phospho-beta-D-ribosylamine <-> ADP + N1-(5-Phospho-D-ribosyl)glycinamide + H+ + Phosphate in the cytosol. Phosphoribosylglycinamide synthase (EC 6.3.4.13), encoded by WP_083847809.1.
- ATP + Formate + N1-(5-Phospho-D-ribosyl)glycinamide -> ADP + N2-Formyl-N1-(5-phospho-D-ribosyl)glycinamide + H+ + Phosphate in the cytosol. GAR transformylase-T (EC 2.1.2.-), encoded by WP_014801442.1.
- (S)-Dihydroorotate + Menaquinone 8 -> Menaquinol 8 + Orotate in the cytosol. Dihydroorotic acid (menaquinone-8), encoded by WP_014801752.1.
- (S)-Dihydroorotate + O2 -> Hydrogen peroxide + Orotate in the cytosol. Dihydoorotic acid dehydrogenase  irreversible (EC 1.3.99.11), encoded by WP_014801752.1.
- H2O + IMP + NAD+ -> H+ + NADH + Xanthosine 5'-phosphate in the cytosol. IMP dehydrogenase (EC 1.1.1.205), encoded by WP_014801327.1 or WP_014802677.1.
- ATP + Ammonium + Xanthosine 5'-phosphate -> AMP + GMP + 2 H+ + Diphosphate in the cytosol. GMP synthase (EC 6.3.5.2), encoded by WP_014803786.1 or WP_014804871.1.
- ATP + L-Glutamine + H2O + Xanthosine 5'-phosphate -> AMP + L-Glutamate + GMP + 2 H+ + Diphosphate in the cytosol. GMP synthase (EC 6.3.5.2), encoded by WP_014803786.1 or WP_014804871.1.
- H+ + Orotidine 5'-phosphate -> CO2 + UMP in the cytosol. Orotidine-5'-phosphate decarboxylase (EC 4.1.1.23), encoded by WP_014802360.1.
- 5-amino-1-(5-phospho-D-ribosyl)imidazole-4-carboxylate + L-Aspartate + ATP -> (S)-2-[5-Amino-1-(5-phospho-D-ribosyl)imidazole-4-carboxamido]succinate + ADP + H+ + Phosphate in the cytosol. Phosphoribosylaminoimidazolesuccinocarboxamide synthase (EC 6.3.2.6), encoded by WP_014802694.1.